cis-vaccenate biosynthesis

Organism: Saccharum spontaneum
Source: WildsugarcaneCyc enzyme list, placed on PMN pathways by enzyme name (computationally predicted pathway/genome database)

Identifier: PWY-5973
Synonyms: cis vaccenic acid acid biosynthesis
Pathway class: Unsaturated Fatty Acid Biosynthesis
Linked pathways: a palmitoleoyl-[acp] -> palmitoleate biosynthesis I (from (5Z)-dodec-5-enoate); a cis-vaccenoyl-[acp] -> CDP-diacylglycerol biosynthesis II
Evidence in the reference record: experimental

Summary (from the reference record of this pathway):
The only unsaturated fatty acids found in Escherichia coli, palmitoleate and cis-vaccenate, comprise about one-half the fatty acid content of the organism. The proportion of unsaturated fatty acids is known to increase in Escherichia coli with lower growth temperature, a phenomenon found in most organisms that provides a mechanism for adjusting the lipid phase transition of the membrane phospholipids to differing temperatures. β-ketoacyl-ACP synthase II is the only enzyme that can catalyze the conversion of palmitoleate to cis-vaccenate, and is believed to play a major role in the thermal regulation of fatty acid composition of the membrane phospholipids of Escherichia coli [PMID 6988423]. β-ketoacyl-ACP synthase II is one of three β-ketoacyl-ACP synthases (KAS) in Escherichia coli: β-ketoacyl-ACP synthase I, β-ketoacyl-ACP synthase II and β-ketoacyl-ACP synthase III, encoded by fabB, fabF and fabH, respectively. It has been shown that β-ketoacyl-ACP synthase II is more active at low temperatures (relative to the overall rate of fatty acid synthesis) than at high temperatures [PMID 7002930]. This relative increase results in the production of cis-vaccenate rather than palmitoleate. Furthermore, because the former (but not the later) can be incorporated into both positions of sn-glycerol 3-phosphate, the synthesis of diunsaturated phospholipids occurs and the thermotrophic phase transition of the membrane phospholipids is lowered [PMID 6988423]. Some plant species such as Asclepias syriaca and Dolichandra unguis-cati (Doxantha unguis-cati L.) produce relatively high levels of palmitoleate and cis-vaccenate in their seed oils. The plastidal synthesis of cis-vaccenate from palmitoleate via KASII is thought to be similar to that of the Escherichia coli pathway (in [PMID 20943853]). KAS II enzymes (EC 2.3.1.179) have been characterized in Brassica napus [PMID 11442062] and Spinacia oleracea [PMID 6756317], and a NADH-dependent enoyl-ACP reductase (EC 1.3.1.9) has been characterized in these and several other plant species [PMID 6756317, 1912503, 7075600, 7125663].

Steps:
1. a palmitoleoyl-[acp] + a malonyl-[acp] + H+ => an (11Z)-3-oxooctadec-11-enoyl-[acp] + CO2 + a soluble [acyl-carrier protein] (EC 2.3.1.179; 2.3.1.179-RXN)
   enzyme: 3-oxo-cis-vaccenoyl-[acp] synthase, encoded by SSPON.01G0011870-3D, SSPON.01G0011870-2B, SSPON.02G0033980-1B, SSPON.02G0033980-1P, SSPON.02G0033980-2C, SSPON.01G0011870-1A
2. an (11Z)-3-oxooctadec-11-enoyl-[acp] + NADPH + H+ => a (3R,11Z)-3-hydroxyoctadec-11-enoyl-[acp] + NADP+ (EC 1.1.1.100; RXN-9556)
   no enzyme is linked to this step in the database
3. a (3R,11Z)-3-hydroxyoctadec-11-enoyl-[acp] => a (2E,11Z)-octadeca-2,11-dienoyl-[acp] + H2O (EC 4.2.1.59; RXN-9557)
   no enzyme is linked to this step in the database
4. a (2E,11Z)-octadeca-2,11-dienoyl-[acp] + NADH + H+ => a cis-vaccenoyl-[acp] + NAD+ (EC 1.3.1.9; RXN-9558)
   no enzyme is linked to this step in the database
5. a cis-vaccenoyl-[acp] + H2O => cis-vaccenate + a soluble [acyl-carrier protein] + H+ (EC 3.1.2.14; RXN-9555; location: periplasm (sensu Gram-negative Bacteria), cytosol)
   no enzyme is linked to this step in the database

Genes (6): SSPON.01G0011870-3D, SSPON.01G0011870-2B, SSPON.02G0033980-1B, SSPON.02G0033980-1P, SSPON.02G0033980-2C, SSPON.01G0011870-1A
